Fatty acid degradation - Rhizobium lentis
KEGG pathway rln00071
Organism: Rhizobium lentis (Prokaryotes > Bacteria > Alphaproteobacteria > Rhizobium)
Genes are placed on KEGG's reference pathway by orthology. The organism may not use every step.
Class: Metabolism > Lipid metabolism

beta-Oxidation (module M00087, partly present)
Step 1: Palmitoyl-CoA => trans-Hexadec-2-enoyl-CoA. Palmitoyl-CoA + FAD <=> trans-Hexadec-2-enoyl-CoA + FADH2 (R01279, EC 1.3.8.7). Catalysed by acyl-CoA dehydrogenase: J0663_08230, J0663_29180.
Step 2: trans-Hexadec-2-enoyl-CoA <=> (S)-3-Hydroxyhexadecanoyl-CoA. (S)-3-Hydroxyhexadecanoyl-CoA <=> trans-Hexadec-2-enoyl-CoA + H2O (R04738, EC 4.2.1.17). Catalysed by enoyl-CoA hydratase: J0663_10555; 3-hydroxyacyl-CoA dehydrogenase / enoyl-CoA hydratase / 3-hydroxybutyryl-CoA epimerase: J0663_11545.
Step 3: (S)-3-Hydroxyhexadecanoyl-CoA <=> 3-Oxopalmitoyl-CoA. (S)-3-Hydroxyhexadecanoyl-CoA + NAD+ <=> 3-Oxopalmitoyl-CoA + NADH + H+ (R04737, EC 1.1.1.35). Catalysed by 3-hydroxyacyl-CoA dehydrogenase / enoyl-CoA hydratase / 3-hydroxybutyryl-CoA epimerase: J0663_11545.
Step 4: 3-Oxopalmitoyl-CoA <=> Tetradecanoyl-CoA + Acetyl-CoA. Reaction R03991. No gene is listed for this step.
Step 5: Tetradecanoyl-CoA => trans-Tetradec-2-enoyl-CoA. Tetradecanoyl-CoA + FAD <=> trans-Tetradec-2-enoyl-CoA + FADH2 (R03990, EC 1.3.8.7). Catalysed by acyl-CoA dehydrogenase: J0663_08230, J0663_29180.
Step 6: trans-Tetradec-2-enoyl-CoA <=> (S)-3-Hydroxytetradecanoyl-CoA. (S)-3-Hydroxytetradecanoyl-CoA <=> trans-Tetradec-2-enoyl-CoA + H2O (R04740, EC 4.2.1.17). Catalysed by enoyl-CoA hydratase: J0663_10555; 3-hydroxyacyl-CoA dehydrogenase / enoyl-CoA hydratase / 3-hydroxybutyryl-CoA epimerase: J0663_11545.
Step 7: (S)-3-Hydroxytetradecanoyl-CoA <=> 3-Oxotetradecanoyl-CoA. (S)-3-Hydroxytetradecanoyl-CoA + NAD+ <=> 3-Oxotetradecanoyl-CoA + NADH (R04739, EC 1.1.1.35). Catalysed by 3-hydroxyacyl-CoA dehydrogenase / enoyl-CoA hydratase / 3-hydroxybutyryl-CoA epimerase: J0663_11545.
Step 8: 3-Oxotetradecanoyl-CoA <=> Lauroyl-CoA + Acetyl-CoA. Reaction R03858. No gene is listed for this step.
Step 9: Lauroyl-CoA => 2-trans-Dodecenoyl-CoA. Lauroyl-CoA + FAD <=> 2-trans-Dodecenoyl-CoA + FADH2 (R03857, EC 1.3.8.7). Catalysed by acyl-CoA dehydrogenase: J0663_08230, J0663_29180.
Step 10: 2-trans-Dodecenoyl-CoA <=> (S)-3-Hydroxydodecanoyl-CoA. (S)-3-Hydroxydodecanoyl-CoA <=> 2-trans-Dodecenoyl-CoA + H2O (R04170, EC 4.2.1.17). Catalysed by enoyl-CoA hydratase: J0663_10555; 3-hydroxyacyl-CoA dehydrogenase / enoyl-CoA hydratase / 3-hydroxybutyryl-CoA epimerase: J0663_11545.
Step 11: (S)-3-Hydroxydodecanoyl-CoA <=> 3-Oxododecanoyl-CoA. (S)-3-Hydroxydodecanoyl-CoA + NAD+ <=> 3-Oxododecanoyl-CoA + NADH + H+ (R04741, EC 1.1.1.35). Catalysed by 3-hydroxyacyl-CoA dehydrogenase / enoyl-CoA hydratase / 3-hydroxybutyryl-CoA epimerase: J0663_11545.
Step 12: 3-Oxododecanoyl-CoA <=> Decanoyl-CoA + Acetyl-CoA. Reaction R04742. No gene is listed for this step.
Step 13: Decanoyl-CoA => trans-Dec-2-enoyl-CoA. Decanoyl-CoA + FAD <=> trans-Dec-2-enoyl-CoA + FADH2 (R04754, EC 1.3.8.7). Catalysed by acyl-CoA dehydrogenase: J0663_08230, J0663_29180.
Step 14: trans-Dec-2-enoyl-CoA <=> (S)-Hydroxydecanoyl-CoA. (S)-Hydroxydecanoyl-CoA <=> trans-Dec-2-enoyl-CoA + H2O (R04744, EC 4.2.1.17). Catalysed by enoyl-CoA hydratase: J0663_10555; 3-hydroxyacyl-CoA dehydrogenase / enoyl-CoA hydratase / 3-hydroxybutyryl-CoA epimerase: J0663_11545.
Step 15: (S)-Hydroxydecanoyl-CoA <=> 3-Oxodecanoyl-CoA. Reaction R04743. No gene is listed for this step.
Step 16: 3-Oxodecanoyl-CoA <=> Octanoyl-CoA + Acetyl-CoA. Reaction R03778. No gene is listed for this step.
Step 17: Octanoyl-CoA => trans-Oct-2-enoyl-CoA. Octanoyl-CoA + FAD <=> trans-Oct-2-enoyl-CoA + FADH2 (R03777, EC 1.3.8.7). Catalysed by acyl-CoA dehydrogenase: J0663_08230, J0663_29180.
Step 18: trans-Oct-2-enoyl-CoA <=> (S)-3-Hydroxyoctanoyl-CoA. (S)-3-Hydroxyoctanoyl-CoA <=> trans-Oct-2-enoyl-CoA + H2O (R04746, EC 4.2.1.17). Catalysed by enoyl-CoA hydratase: J0663_10555; 3-hydroxyacyl-CoA dehydrogenase / enoyl-CoA hydratase / 3-hydroxybutyryl-CoA epimerase: J0663_11545.
Step 19: (S)-3-Hydroxyoctanoyl-CoA <=> 3-Oxooctanoyl-CoA. (S)-3-Hydroxyoctanoyl-CoA + NAD+ <=> 3-Oxooctanoyl-CoA + NADH + H+ (R04745, EC 1.1.1.35). Catalysed by 3-hydroxyacyl-CoA dehydrogenase / enoyl-CoA hydratase / 3-hydroxybutyryl-CoA epimerase: J0663_11545.
Step 20: 3-Oxooctanoyl-CoA <=> Hexanoyl-CoA + Acetyl-CoA. Reaction R04747. No gene is listed for this step.
Step 21: Hexanoyl-CoA => trans-Hex-2-enoyl-CoA. Hexanoyl-CoA + FAD <=> trans-Hex-2-enoyl-CoA + FADH2 (R04751, EC 1.3.8.1, 1.3.8.7). Catalysed by butyryl-CoA dehydrogenase: J0663_28600; acyl-CoA dehydrogenase: J0663_08230, J0663_29180.
Step 22: trans-Hex-2-enoyl-CoA <=> (S)-Hydroxyhexanoyl-CoA. (S)-Hydroxyhexanoyl-CoA <=> trans-Hex-2-enoyl-CoA + H2O (R04749, EC 4.2.1.17). Catalysed by enoyl-CoA hydratase: J0663_10555; 3-hydroxyacyl-CoA dehydrogenase / enoyl-CoA hydratase / 3-hydroxybutyryl-CoA epimerase: J0663_11545.
Step 23: (S)-Hydroxyhexanoyl-CoA <=> 3-Oxohexanoyl-CoA. (S)-Hydroxyhexanoyl-CoA + NAD+ <=> 3-Oxohexanoyl-CoA + NADH + H+ (R04748, EC 1.1.1.35). Catalysed by 3-hydroxyacyl-CoA dehydrogenase / enoyl-CoA hydratase / 3-hydroxybutyryl-CoA epimerase: J0663_11545.
Step 24: 3-Oxohexanoyl-CoA <=> Butanoyl-CoA + Acetyl-CoA. Acetyl-CoA + Butanoyl-CoA <=> CoA + 3-Oxohexanoyl-CoA (R01177, EC 2.3.1.9). Catalysed by acetyl-CoA C-acetyltransferase: J0663_08100, J0663_11540, J0663_25050, J0663_28595.
Step 25: Butanoyl-CoA => Crotonoyl-CoA. Butanoyl-CoA + FAD <=> FADH2 + Crotonoyl-CoA (R01175, EC 1.3.8.1, 1.3.8.7). Catalysed by butyryl-CoA dehydrogenase: J0663_28600; acyl-CoA dehydrogenase: J0663_08230, J0663_29180.
Step 26: Crotonoyl-CoA <=> (S)-3-Hydroxybutanoyl-CoA. (S)-3-Hydroxybutanoyl-CoA <=> Crotonoyl-CoA + H2O (R03026, EC 4.2.1.17). Catalysed by enoyl-CoA hydratase: J0663_10555; 3-hydroxyacyl-CoA dehydrogenase / enoyl-CoA hydratase / 3-hydroxybutyryl-CoA epimerase: J0663_11545.
Step 27: (S)-3-Hydroxybutanoyl-CoA <=> Acetoacetyl-CoA. (S)-3-Hydroxybutanoyl-CoA + NAD+ <=> Acetoacetyl-CoA + NADH + H+ (R01975, EC 1.1.1.35). Catalysed by 3-hydroxyacyl-CoA dehydrogenase / enoyl-CoA hydratase / 3-hydroxybutyryl-CoA epimerase: J0663_11545.
Step 28: Acetoacetyl-CoA <=> Acetyl-CoA. 2 Acetyl-CoA <=> CoA + Acetoacetyl-CoA (R00238, EC 2.3.1.9). Catalysed by acetyl-CoA C-acetyltransferase: J0663_08100, J0663_11540, J0663_25050, J0663_28595.

Further reactions
- Hexadecanoic acid <=> Palmitoyl-CoA. ATP + Hexadecanoic acid + CoA <=> AMP + Palmitoyl-CoA + Diphosphate (R01280, EC 6.2.1.3). Catalysed by long-chain-fatty-acid---CoA ligase: J0663_11135.
- (S)-3-Hydroxybutanoyl-CoA <=> (R)-3-Hydroxybutanoyl-CoA (R03276, EC 5.1.2.3). Catalysed by 3-hydroxyacyl-CoA dehydrogenase / enoyl-CoA hydratase / 3-hydroxybutyryl-CoA epimerase: J0663_11545.
- Acyl-carrier protein + Long-chain fatty acid <=> Long-chain acyl-[acyl-carrier protein]. ATP + Long-chain fatty acid + Acyl-carrier protein <=> AMP + Diphosphate + Long-chain acyl-[acyl-carrier protein] (R01406, EC 6.2.1.20). Catalysed by acyl-[acyl-carrier-protein]-phospholipid O-acyltransferase / long-chain-fatty-acid--[acyl-carrier-protein] ligase: J0663_13790.
- Glutaryl-CoA => Crotonoyl-CoA. Glutaryl-CoA + FAD <=> FADH2 + Crotonoyl-CoA + CO2 (R02487, EC 1.3.8.6). Catalysed by glutaryl-CoA dehydrogenase: J0663_27635.
- Primary alcohol <=> Aldehyde. Primary alcohol + NAD+ <=> Aldehyde + NADH + H+ (R00623, EC 1.1.1.1). Catalysed by S-(hydroxymethyl)glutathione dehydrogenase / alcohol dehydrogenase: J0663_23825; alcohol dehydrogenase, propanol-preferring: J0663_03195, J0663_24440, adhP (J0663_24445), J0663_26315.
- Aldehyde <=> Fatty acid. Aldehyde + NAD+ + H2O <=> Fatty acid + NADH + H+ (R00631, EC 1.2.1.3). Catalysed by aldehyde dehydrogenase (NAD+): J0663_23550.
- Oxidized rubredoxin => Reduced rubredoxin. 2 Reduced rubredoxin + NAD+ + H+ <=> 2 Oxidized rubredoxin + NADH (R02000, EC 1.18.1.3). Catalysed by 3-phenylpropionate/trans-cinnamate dioxygenase ferredoxin reductase component: J0663_15635, J0663_25880, J0663_26740, J0663_30995.

Modules complete in this genome
- beta-Oxidation, acyl-CoA synthesis (M00086)
